Organism: Imtechella halotolerans JCM 17677, genome GCF_028743515.2 (Bacteroidota); 10 of 11 orthologous groups of one pathway present.

- IlvA, Threonine deaminase (COG1171; EC 4.3.1.19): PT603_RS05240 (WP_008241114.1, 420 aa)
- IlvB, Acetolactate synthase large subunit (COG0028; EC 2.2.1.6): PT603_RS05255 (WP_008241122.1, 578 aa)
- IlvH, Acetolactate synthase small subunit (COG0440; EC 2.2.1.6): PT603_RS05250 (WP_008241121.1, 178 aa)
- IlvC, Ketol-acid reductoisomerase (COG0059; EC 1.1.1.86): PT603_RS05245 (WP_008241120.1, 489 aa)
- IlvD, Dihydroxyacid dehydratase (COG0129; EC 4.2.1.9): PT603_RS05260 (WP_008241123.1, 560 aa)
- LeuA, Isopropylmalate synthase (COG0119; EC 2.3.3.13): PT603_RS05210 (WP_008241107.1, 390 aa), PT603_RS07980 (WP_008239703.1, 288 aa)
- LeuC, 3-isopropylmalate dehydratase large subunit (COG0065; EC 4.2.1.33): PT603_RS05215 (WP_008241108.1, 462 aa)
- LeuD, 3-isopropylmalate dehydratase small subunit (COG0066; EC 4.2.1.33): PT603_RS05220 (WP_008241109.1, 198 aa)
- IlvE, Branched-chain amino acid aminotransferase (COG0115; EC 2.6.1.42): PT603_RS01360 (WP_008238040.1, 355 aa), PT603_RS06605 (WP_008240734.1, 280 aa)
- AspB, Alanine aminotransferase (COG0436; EC 2.6.1.2): PT603_RS00165 (WP_008238499.1, 396 aa), PT603_RS00555 (WP_040488631.1, 396 aa), PT603_RS09335 (WP_040488518.1, 382 aa)
Not found in this genome: TyrB (COG1448)

Pathway or system: Isoleucine, leucine, valine biosynthesis.
